A KEGG organism pathway
Organism: Shewanella xiamenensis (Prokaryotes > Bacteria > other Gammaproteobacteria > Shewanella)
Genes are placed on KEGG's reference pathway by orthology. The organism may not use every step.

Interactions and regulation (reference wiring, genes placed by orthology)
  Key: -> activation, -| inhibition, => induced expression, =| repressed expression, --- binding, -+- dissociation, ..> indirect effect, -/- lost interaction, ... state change.
  MKD32_06810 [cheA]/MKD32_09265 [cheA]/MKD32_10500 [cheA] -> cheY group (cheY, MKD32_18255 [cheY], MKD32_09260 [cheY], MKD32_10510 [cheY]); MKD32_06815 [cheB]/MKD32_09290 [cheB]/MKD32_10475 [cheB]; MKD32_06595 [cheV]/MKD32_07210 [cheV]/MKD32_12020 [cheV] (phosphorylation)
  MKD32_06815 [cheB]/MKD32_09290 [cheB]/MKD32_10475 [cheB] -> MKD32_17355 [mcp] group (MKD32_17355 [mcp], MKD32_19565 [mcp], MKD32_00745 [mcp], MKD32_01600 [mcp], MKD32_03160 [mcp], MKD32_03375 [mcp], MKD32_04020 [mcp], MKD32_04260 [mcp], MKD32_04655 [mcp], MKD32_04800 [mcp], MKD32_05000 [mcp], MKD32_05310 [mcp], MKD32_05765 [mcp], MKD32_06455 [mcp], MKD32_07545 [mcp], MKD32_07575 [mcp], MKD32_09085 [mcp], MKD32_09245 [mcp], MKD32_09275 [mcp], MKD32_10495 [mcp], MKD32_11170 [mcp], MKD32_13355 [mcp], MKD32_15135 [mcp], MKD32_15875 [mcp], MKD32_15995 [mcp], MKD32_16445 [mcp]); MKD32_18090 [aer] group (MKD32_18090 [aer], MKD32_05740 [aer], MKD32_14655 [aer], MKD32_16255 [aer]) (demethylation, inhibition)
  MKD32_18090 [aer] group -> the complex of MKD32_06830 [cheW] group (MKD32_06830 [cheW], MKD32_06835 [cheW], MKD32_09270 [cheW], MKD32_10490 [cheW]) + MKD32_06810 [cheA]/MKD32_09265 [cheA]/MKD32_10500 [cheA]
  MKD32_17355 [mcp] group -> the complex of MKD32_06830 [cheW] group + MKD32_06810 [cheA]/MKD32_09265 [cheA]/MKD32_10500 [cheA]
  cheY group ..> the complex of fliN + fliM + fliG
  cheY group -+- MKD32_10685 [cheC]
  MKD32_10685 [cheC] --- cheD/MKD32_10480 [cheD]
  cheD/MKD32_10480 [cheD] -> MKD32_17355 [mcp] group; MKD32_18090 [aer] group
  the complex of fliN + fliM + fliG ..> the complex of pomA + MKD32_14135 [motB]
  MKD32_06600 [cheR]/MKD32_09280 [cheR]/MKD32_10485 [cheR] -> MKD32_17355 [mcp] group; MKD32_18090 [aer] group (methylation, inhibition)
  MKD32_06805 [cheZ] -| cheY group (dephosphorylation)
  MKD32_03760 [cheX] -| cheY group (dephosphorylation)
  fliN -| cheY group (dephosphorylation)
  D-Ribose -> MKD32_04580 [rbsB]

Genes
  MKD32_17355: methyl-accepting chemotaxis protein [K03406]
  MKD32_19565: methyl-accepting chemotaxis protein [K03406]
  MKD32_00745: methyl-accepting chemotaxis protein [K03406]
  MKD32_01600: methyl-accepting chemotaxis protein [K03406]
  MKD32_03160: methyl-accepting chemotaxis protein [K03406]
  MKD32_03375: methyl-accepting chemotaxis protein [K03406]
  MKD32_04020: methyl-accepting chemotaxis protein [K03406]
  MKD32_04260: methyl-accepting chemotaxis protein [K03406]
  MKD32_04655: methyl-accepting chemotaxis protein [K03406]
  MKD32_04800: methyl-accepting chemotaxis protein [K03406]
  MKD32_05000: methyl-accepting chemotaxis protein [K03406]
  MKD32_05310: methyl-accepting chemotaxis protein [K03406]
  MKD32_05765: methyl-accepting chemotaxis protein [K03406]
  MKD32_06455: Cache 3/Cache 2 fusion domain-containing protein [K03406]
  MKD32_07545: methyl-accepting chemotaxis protein [K03406]
  MKD32_07575: methyl-accepting chemotaxis protein [K03406]
  MKD32_09085: methyl-accepting chemotaxis protein [K03406]
  MKD32_09245: methyl-accepting chemotaxis protein [K03406]
  MKD32_09275: methyl-accepting chemotaxis protein [K03406]
  MKD32_10495: methyl-accepting chemotaxis protein [K03406]
  MKD32_11170: methyl-accepting chemotaxis protein [K03406]
  MKD32_13355: methyl-accepting chemotaxis protein [K03406]
  MKD32_15135: methyl-accepting chemotaxis protein [K03406]
  MKD32_15875: methyl-accepting chemotaxis protein [K03406]
  MKD32_15995: methyl-accepting chemotaxis protein [K03406]
  MKD32_16445: methyl-accepting chemotaxis protein [K03406]
  MKD32_18090: methyl-accepting chemotaxis protein [K03776]
  MKD32_05740: methyl-accepting chemotaxis protein [K03776]
  MKD32_14655: methyl-accepting chemotaxis protein [K03776]
  MKD32_16255: methyl-accepting chemotaxis protein [K03776]
  MKD32_04580: sugar-binding protein [K10439]
  MKD32_06810: chemotaxis protein CheA [K03407; EC 2.7.13.3]
  MKD32_09265: chemotaxis protein CheA [K03407; EC 2.7.13.3]
  MKD32_10500: chemotaxis protein CheA [K03407; EC 2.7.13.3]
  MKD32_06830: chemotaxis protein CheW [K03408]
  MKD32_06835: chemotaxis protein CheW [K03408]
  MKD32_09270: chemotaxis protein CheW [K03408]
  MKD32_10490: chemotaxis protein CheW [K03408]
  MKD32_18255: response regulator [K03413]
  cheY (MKD32_06800): chemotaxis response regulator CheY [K03413]
  MKD32_09260: response regulator [K03413]
  MKD32_10510: response regulator [K03413]
  MKD32_10685: chemotaxis protein CheC [K03410]
  MKD32_06805: protein phosphatase CheZ [K03414]
  MKD32_03760: chemotaxis protein CheX [K03409]
  MKD32_06815: chemotaxis response regulator protein-glutamate methylesterase [K03412; EC 3.1.1.61, 3.5.1.44]
  MKD32_09290: chemotaxis response regulator protein-glutamate methylesterase [K03412; EC 3.1.1.61, 3.5.1.44]
  MKD32_10475: chemotaxis response regulator protein-glutamate methylesterase [K03412; EC 3.1.1.61, 3.5.1.44]
  MKD32_06595: chemotaxis protein CheV [K03415]
  MKD32_07210: chemotaxis protein CheV [K03415]
  MKD32_12020: chemotaxis protein CheV [K03415]
  cheD (MKD32_09285): chemoreceptor glutamine deamidase CheD [K03411; EC 3.5.1.44]
  MKD32_10480: chemotaxis protein CheD [K03411; EC 3.5.1.44]
  MKD32_06600: protein-glutamate O-methyltransferase CheR [K00575; EC 2.1.1.80]
  MKD32_09280: chemotaxis protein CheR [K00575; EC 2.1.1.80]
  MKD32_10485: protein-glutamate O-methyltransferase CheR [K00575; EC 2.1.1.80]
  fliG (MKD32_06715): flagellar motor switch protein FliG [K02410]
  fliM (MKD32_06745): flagellar motor switch protein FliM [K02416]
  fliN (MKD32_06750): flagellar motor switch protein FliN [K02417]
  pomA (MKD32_14140): flagellar motor protein PomA [K02556]
  MKD32_14135: flagellar motor protein MotB [K02557]

The pathway described above: Bacterial chemotaxis - Shewanella xiamenensis
KEGG pathway sxm02030
Class: Cellular Processes > Cell motility

Chemotaxis is the process by which cells sense chemical gradients in their environment and then move towards more favorable conditions. In chemotaxis, events at the receptors control autophosphorylation of the CheA histidine kinase, and the phosphohistidine is the substrate for the response regulator CheY, which catalyzes the transfer of the phosphoryl group to a conserved aspartate. The resulting CheY-P can interact with the switch mechanism in the motor. This interaction causes a change in behavior, such as in direction or speed of rotation of flagella.
